# endothelin signaling pathway

Organism: Pan paniscus
Source: Rat Genome Database Pathway Ontology annotations
Evidence codes: ISO sequence orthology

Endothelins represent a family of three vasoconstrictor peptides that play a role in several intracellular signaling pathways and have been associated with hypertension, heart failure and myocardial infarction.

Genes annotated directly (6):
- ECE1 (endothelin converting enzyme 1): ISO PMID:15733912
- EDN1 (endothelin 1): ISO from PID; ISO PMID:15124920
- EDNRA (endothelin receptor type A): ISO from PID; ISO PMID:20409845
- EDNRB (endothelin receptor type B): ISO from PID; ISO PMID:20409845
- NFATC3 (nuclear factor of activated T cells 3): ISO PMID:15016802
- NOS2 (nitric oxide synthase 2): ISO PMID:16552365

Genes annotated directly: ISO from PID (59):
ADCY1, ADCY2, ADCY3, ADCY4, ADCY5, ADCY6, ADCY7, ADCY8, ADCY9, AKT1, BCAR1, CDC42, COL1A2, COL3A1, CRK, CYSLTR1, CYSLTR2, EDN2, EDN3, FOS, GNA11, GNA12, GNA14, GNA15, GNAI1,
GNAI2, GNAI3, GNAL, GNAO1, GNAZ, HRAS, JAK2, JUN, LOC100986730, MAP2K1, MAP2K2, MAPK1, MAPK14, MAPK3, MAPK8, MMP1, PLA2G4A, PLCB1, PLCB2, PLCB3, PRKCA, PRKCD, PRKCE, PRKCG, PRKCH,
PRKCQ, PTK2B, RAC1, RAF1, RHOA, SLC9A1, SLC9A3, SRC, TRPC6

Identifier: PW:0000506
Parent terms: is a peptide and protein hormone signaling pathway
